Pathway: Histidine metabolism - Pseudomonas zeae
KEGG pathway pze00340
Organism: Pseudomonas zeae (Prokaryotes > Bacteria > other Gammaproteobacteria > Pseudomonas)
The steps and any description are KEGG's general ones. This genome's genes are matched to them by orthology.
Class: Metabolism > Amino acid metabolism

## Histidine biosynthesis, PRPP => histidine (module M00026, complete in this genome)
(1) 5-Phospho-alpha-D-ribose 1-diphosphate <=> 1-(5-Phospho-D-ribosyl)-ATP. 1-(5-Phospho-D-ribosyl)-ATP + Diphosphate <=> ATP + 5-Phospho-alpha-D-ribose 1-diphosphate (R01071, EC 2.4.2.17). Catalysed by ATP phosphoribosyltransferase: HU754_005805; ATP phosphoribosyltransferase regulatory subunit: HU754_003770.
(2) 1-(5-Phospho-D-ribosyl)-ATP => Phosphoribosyl-AMP. 1-(5-Phospho-D-ribosyl)-ATP + H2O <=> Phosphoribosyl-AMP + Diphosphate (R04035, EC 3.6.1.31). Catalysed by phosphoribosyl-ATP pyrophosphohydrolase: HU754_003025.
(3) Phosphoribosyl-AMP => 5-(5-Phospho-D-ribosylaminoformimino)-1-(5-phosphoribosyl)-imidazole-4-carboxamide. Phosphoribosyl-AMP + H2O <=> 5-(5-Phospho-D-ribosylaminoformimino)-1-(5-phosphoribosyl)-imidazole-4-carboxamide (R04037, EC 3.5.4.19). Catalysed by phosphoribosyl-AMP cyclohydrolase: hisI (HU754_003030).
(4) 5-(5-Phospho-D-ribosylaminoformimino)-1-(5-phosphoribosyl)-imidazole-4-carboxamide <=> N-(5'-Phospho-D-1'-ribulosylformimino)-5-amino-1-(5''-phospho-D-ribosyl)-4-imidazolecarboxamide (R04640, EC 5.3.1.16). Catalysed by phosphoribosylformimino-5-aminoimidazole carboxamide ribotide isomerase: hisA (HU754_002745).
(5) N-(5'-Phospho-D-1'-ribulosylformimino)-5-amino-1-(5''-phospho-D-ribosyl)-4-imidazolecarboxamide => D-erythro-1-(Imidazol-4-yl)glycerol 3-phosphate. N-(5'-Phospho-D-1'-ribulosylformimino)-5-amino-1-(5''-phospho-D-ribosyl)-4-imidazolecarboxamide + L-Glutamine <=> D-erythro-1-(Imidazol-4-yl)glycerol 3-phosphate + 1-(5'-Phosphoribosyl)-5-amino-4-imidazolecarboxamide + L-Glutamate (R04558, EC 4.3.2.10). Catalysed by imidazole glycerol-phosphate synthase subunit HisF: hisF (HU754_002750); imidazole glycerol-phosphate synthase subunit HisH: hisH (HU754_002735).
(6) D-erythro-1-(Imidazol-4-yl)glycerol 3-phosphate => 3-(Imidazol-4-yl)-2-oxopropyl phosphate. D-erythro-1-(Imidazol-4-yl)glycerol 3-phosphate <=> 3-(Imidazol-4-yl)-2-oxopropyl phosphate + H2O (R03457, EC 4.2.1.19). Catalysed by imidazoleglycerol-phosphate dehydratase: hisB (HU754_002730).
(7) 3-(Imidazol-4-yl)-2-oxopropyl phosphate <=> L-Histidinol phosphate. L-Histidinol phosphate + 2-Oxoglutarate <=> 3-(Imidazol-4-yl)-2-oxopropyl phosphate + L-Glutamate (R03243, EC 2.6.1.9). Catalysed by histidinol-phosphate aminotransferase: hisC (HU754_005815), hisC (HU754_021545).
(8) L-Histidinol phosphate => L-Histidinol. Reaction R03013. No gene is listed for this step.
(9) L-Histidinol => L-Histidinal. L-Histidinol + NAD+ <=> L-Histidinal + NADH + H+ (R03012, EC 1.1.1.23). Catalysed by histidinol dehydrogenase: hisD (HU754_005810).
(10) L-Histidinal => L-Histidine. L-Histidinal + H2O + NAD+ <=> L-Histidine + NADH + H+ (R01163, EC 1.1.1.23). Catalysed by histidinol dehydrogenase: hisD.

## Histidine degradation, histidine => N-formiminoglutamate => glutamate (module M00045, complete in this genome)
(1) L-Histidine => Urocanate. L-Histidine <=> Urocanate + Ammonia (R01168, EC 4.3.1.3). Catalysed by histidine ammonia-lyase: hutH (HU754_002945), hutH (HU754_002950), HU754_003270.
(2) Urocanate => 4-Imidazolone-5-propanoate. 4-Imidazolone-5-propanoate <=> Urocanate + H2O (R02914, EC 4.2.1.49). Catalysed by urocanate hydratase: hutU (HU754_002920).
(3) 4-Imidazolone-5-propanoate => N-Formimino-L-glutamate. 4-Imidazolone-5-propanoate + H2O <=> N-Formimino-L-glutamate (R02288, EC 3.5.2.7). Catalysed by imidazolonepropionase: hutI (HU754_002955).
(4) N-Formimino-L-glutamate => N-Formyl-L-glutamate. N-Formimino-L-glutamate + H2O <=> N-Formyl-L-glutamate + Ammonia (R02286, EC 3.5.3.13). Catalysed by formimidoylglutamate deiminase: HU754_002905.
(5) N-Formyl-L-glutamate => L-Glutamate. N-Formyl-L-glutamate + H2O <=> Formate + L-Glutamate (R00525, EC 3.5.1.68). Catalysed by N-formylglutamate deformylase: hutG (HU754_002960).

## Further reactions
Imidazole-4-acetaldehyde => Imidazole-4-acetate. Imidazole-4-acetaldehyde + NAD+ + H2O <=> Imidazole-4-acetate + NADH + H+ (R04065, EC 1.2.1.3). Catalysed by aldehyde dehydrogenase (NAD+): HU754_014425.
N-Methylhistamine => Methylimidazole acetaldehyde. N-Methylhistamine + H2O + Oxygen <=> Methylimidazole acetaldehyde + Ammonia + Hydrogen peroxide (R04674, EC 1.4.3.4). Catalysed by monoamine oxidase: HU754_028225.

## Modules complete in this genome
Histidine biosynthesis, PRPP => histidine (M00026)
Histidine degradation, histidine => N-formiminoglutamate => glutamate (M00045)
